Pathway: Lysine biosynthesis - Chitinophaga horti
KEGG pathway chor00300
Organism: Chitinophaga horti (Prokaryotes > Bacteria > Bacteroidota > Chitinophaga)
Derived from the reference map by orthology, which does not show that the pathway is active here.
Class: Metabolism > Amino acid metabolism

[Lysine biosynthesis, DAP aminotransferase pathway, aspartate => lysine (module M00527, complete in this genome)]
(1) L-Aspartate => 4-Phospho-L-aspartate. ATP + L-Aspartate <=> ADP + 4-Phospho-L-aspartate (R00480, EC 2.7.2.4). Catalysed by aspartate kinase: MKQ68_06515, MKQ68_17320; bifunctional aspartokinase / homoserine dehydrogenase 1: thrA (MKQ68_06470).
(2) 4-Phospho-L-aspartate => L-Aspartate 4-semialdehyde. L-Aspartate 4-semialdehyde + Orthophosphate + NADP+ <=> 4-Phospho-L-aspartate + NADPH + H+ (R02291, EC 1.2.1.11). Catalysed by aspartate-semialdehyde dehydrogenase: MKQ68_21130.
(3) L-Aspartate 4-semialdehyde => (2S,4S)-4-Hydroxy-2,3,4,5-tetrahydrodipicolinate. L-Aspartate 4-semialdehyde + Pyruvate <=> (2S,4S)-4-Hydroxy-2,3,4,5-tetrahydrodipicolinate + H2O (R10147, EC 4.3.3.7). Catalysed by 4-hydroxy-tetrahydrodipicolinate synthase: MKQ68_12215, dapA (MKQ68_16450).
(4) (2S,4S)-4-Hydroxy-2,3,4,5-tetrahydrodipicolinate => 2,3,4,5-Tetrahydrodipicolinate. 2,3,4,5-Tetrahydrodipicolinate + NAD+ + H2O <=> (2S,4S)-4-Hydroxy-2,3,4,5-tetrahydrodipicolinate + NADH + H+ (R04198, EC 1.17.1.8). Catalysed by 4-hydroxy-tetrahydrodipicolinate reductase: dapB (MKQ68_15450). Alternatively: 2,3,4,5-Tetrahydrodipicolinate + NADP+ + H2O <=> (2S,4S)-4-Hydroxy-2,3,4,5-tetrahydrodipicolinate + NADPH + H+ (R04199, EC 1.17.1.8). Catalysed by 4-hydroxy-tetrahydrodipicolinate reductase: dapB.
(5) 2,3,4,5-Tetrahydrodipicolinate <=> LL-2,6-Diaminoheptanedioate. LL-2,6-Diaminoheptanedioate + 2-Oxoglutarate <=> 2,3,4,5-Tetrahydrodipicolinate + L-Glutamate + H2O (R07613, EC 2.6.1.83). Catalysed by LL-diaminopimelate aminotransferase: MKQ68_02395.
(6) LL-2,6-Diaminoheptanedioate <=> meso-2,6-Diaminoheptanedioate (R02735, EC 5.1.1.7). Catalysed by diaminopimelate epimerase: dapF (MKQ68_12340).
(7) meso-2,6-Diaminoheptanedioate => L-Lysine. meso-2,6-Diaminoheptanedioate <=> L-Lysine + CO2 (R00451, EC 4.1.1.20). Catalysed by diaminopimelate decarboxylase: lysA (MKQ68_25095).

[Lysine biosynthesis, succinyl-DAP pathway, aspartate => lysine (module M00016, partly present)]
(1) L-Aspartate => 4-Phospho-L-aspartate. Reaction R00480 (MKQ68_06515, MKQ68_17320, thrA), as in step 1 of module M00527.
(2) 4-Phospho-L-aspartate => L-Aspartate 4-semialdehyde. Reaction R02291 (MKQ68_21130), as in step 2 of module M00527.
(3) L-Aspartate 4-semialdehyde => (2S,4S)-4-Hydroxy-2,3,4,5-tetrahydrodipicolinate. Reaction R10147 (MKQ68_12215, dapA), as in step 3 of module M00527.
(4) (2S,4S)-4-Hydroxy-2,3,4,5-tetrahydrodipicolinate => 2,3,4,5-Tetrahydrodipicolinate. Reaction R04198 (dapB), as in step 4 of module M00527. Alternatively: Reaction R04199 (dapB), as in step 4 of module M00527.
(5) 2,3,4,5-Tetrahydrodipicolinate => N-Succinyl-2-L-amino-6-oxoheptanedioate. Succinyl-CoA + 2,3,4,5-Tetrahydrodipicolinate + H2O <=> CoA + N-Succinyl-2-L-amino-6-oxoheptanedioate (R04365, EC 2.3.1.117). Catalysed by 2,3,4,5-tetrahydropyridine-2,6-dicarboxylate N-succinyltransferase: MKQ68_13565.
(6) N-Succinyl-2-L-amino-6-oxoheptanedioate <=> N-Succinyl-LL-2,6-diaminoheptanedioate. N-Succinyl-LL-2,6-diaminoheptanedioate + 2-Oxoglutarate <=> N-Succinyl-2-L-amino-6-oxoheptanedioate + L-Glutamate (R04475, EC 2.6.1.17). Catalysed by acetylornithine/N-succinyldiaminopimelate aminotransferase: MKQ68_16020.
(7) N-Succinyl-LL-2,6-diaminoheptanedioate => LL-2,6-Diaminoheptanedioate. Reaction R02734. No gene is listed for this step.
(8) LL-2,6-Diaminoheptanedioate <=> meso-2,6-Diaminoheptanedioate. Reaction R02735 (dapF), as in step 6 of module M00527.
(9) meso-2,6-Diaminoheptanedioate => L-Lysine. Reaction R00451 (lysA), as in step 7 of module M00527.

[Further reactions]
- meso-2,6-Diaminoheptanedioate => UDP-N-acetylmuramoyl-L-alanyl-gamma-D-glutamyl-meso-2,6-diaminopimelate. ATP + UDP-N-acetylmuramoyl-L-alanyl-D-glutamate + meso-2,6-Diaminoheptanedioate <=> ADP + Orthophosphate + UDP-N-acetylmuramoyl-L-alanyl-gamma-D-glutamyl-meso-2,6-diaminopimelate (R02788, EC 6.3.2.13). Catalysed by UDP-N-acetylmuramoyl-L-alanyl-D-glutamate--2,6-diaminopimelate ligase: MKQ68_25765.
- UDP-N-acetylmuramoyl-L-alanyl-gamma-D-glutamyl-meso-2,6-diaminopimelate => UDP-N-acetylmuramoyl-L-alanyl-D-glutamyl-6-carboxy-L-lysyl-D-alanyl-D-alanine. ATP + UDP-N-acetylmuramoyl-L-alanyl-gamma-D-glutamyl-meso-2,6-diaminopimelate + D-Alanyl-D-alanine <=> ADP + Orthophosphate + UDP-N-acetylmuramoyl-L-alanyl-D-glutamyl-6-carboxy-L-lysyl-D-alanyl-D-alanine (R04617, EC 6.3.2.10). Catalysed by Alr-MurF fusion protein: MKQ68_24270; UDP-N-acetylmuramoyl-tripeptide--D-alanyl-D-alanine ligase: murF (MKQ68_24320).
- L-Homoserine <=> L-Aspartate 4-semialdehyde. L-Homoserine + NAD+ <=> L-Aspartate 4-semialdehyde + NADH + H+ (R01773, EC 1.1.1.3). Catalysed by homoserine dehydrogenase: MKQ68_15735; bifunctional aspartokinase / homoserine dehydrogenase 1: thrA.
- L-Homoserine <=> L-Aspartate 4-semialdehyde. L-Homoserine + NADP+ <=> L-Aspartate 4-semialdehyde + NADPH + H+ (R01775, EC 1.1.1.3). Catalysed by homoserine dehydrogenase: MKQ68_15735; bifunctional aspartokinase / homoserine dehydrogenase 1: thrA.

[Compounds on the reference map, across all species]
Acetyl-CoA; 2-Oxoglutarate; L-Lysine; L-Aspartate; L-Homoserine; 2-Oxoadipate; L-Aspartate 4-semialdehyde; N6-(L-1,3-Dicarboxypropyl)-L-lysine; LL-2,6-Diaminoheptanedioate; meso-2,6-Diaminoheptanedioate; L-2-Aminoadipate; (R)-2-Hydroxybutane-1,2,4-tricarboxylate; 4-Phospho-L-aspartate; L-2-Amino-6-oxoheptanedioate; 2,3,4,5-Tetrahydrodipicolinate; (Z)-But-1-ene-1,2,4-tricarboxylate; L-2-Aminoadipate 6-semialdehyde; N6-Acetyl-LL-2,6-diaminoheptanedioate; N-Succinyl-LL-2,6-diaminoheptanedioate; N-Succinyl-2-L-amino-6-oxoheptanedioate; UDP-N-acetylmuramoyl-L-alanyl-gamma-D-glutamyl-meso-2,6-diaminopimelate; UDP-N-acetylmuramoyl-L-alanyl-D-glutamyl-6-carboxy-L-lysyl-D-alanyl-D-alanine; alpha-Aminoadipoyl-S-acyl enzyme; N-Acetyl-L-2-amino-6-oxopimelate; L-2-Aminoadipate adenylate; Homoisocitrate; L-Pyrrolysine; LysW-gamma-L-alpha-aminoadipate; LysW-gamma-L-alpha-aminoadipyl 6-phosphate; LysW-gamma-L-alpha-aminoadipate 6-semialdehyde; LysW-gamma-L-lysine; (2S,4S)-4-Hydroxy-2,3,4,5-tetrahydrodipicolinate; (2R,3R)-3-Methylornithine; (2R,3R)-3-Methylornithinyl-N6-lysine; (2R,3R)-3-Methylglutamyl-5-semialdehyde-N6-lysine

[Modules complete in this genome]
- Lysine biosynthesis, DAP aminotransferase pathway, aspartate => lysine (M00527)

[Related pathways]
- Glycolysis / Gluconeogenesis; Citrate cycle (TCA cycle); Alanine, aspartate and glutamate metabolism; Glycine, serine and threonine metabolism; Lysine degradation; Peptidoglycan biosynthesis; Pyruvate metabolism
